RTN4RL1
Organism: Gallus gallus

Receptors in cell-cell communication lists:
1. ADGRB1: listed by ConnectomeDB2025; inferred from the human pair; PMID 30477585, 34758294
2. ADGRB3: listed by ConnectomeDB2025; inferred from the human pair; PMID 34758294